Tricarboxylic acid cycle in Mycobacterium rhizamassiliense

Class: Carbohydrate metabolism. Proteins placed by automatic annotation (unreviewed entries).

Sub-pathway: succinate from 2-oxoglutarate (transferase route)
Step 1 of 2: 2-oxoglutarate decarboxylase (EC 4.1.1.71); 2-hydroxy-3-oxoadipate synthase (EC 2.2.1.5). Genes: MRAB57_2745 (A0A2U3NTW5)
  2-oxoglutarate + H(+) = succinate semialdehyde + CO2 [RHEA:10524]
  glyoxylate + 2-oxoglutarate + H(+) = 2-hydroxy-3-oxoadipate + CO2 [RHEA:14341]

Sub-pathway: succinyl-CoA from 2-oxoglutarate (dehydrogenase route)
Step 1 of 1: dihydrolipoyllysine-residue succinyltransferase (EC 2.3.1.61); oxoglutarate dehydrogenase (succinyl-transferring) (EC 1.2.4.2); 2-oxoglutarate decarboxylase (EC 4.1.1.71); 2-hydroxy-3-oxoadipate synthase (EC 2.2.1.5). Genes: MRAB57_3377 (A0A2U3NVP4)
  N(6)-[(R)-dihydrolipoyl]-L-lysyl-[protein] + succinyl-CoA = N(6)-[(R)-S(8)-succinyldihydrolipoyl]-L-lysyl-[protein] + CoA [RHEA:15213]
  N(6)-[(R)-lipoyl]-L-lysyl-[protein] + 2-oxoglutarate + H(+) = N(6)-[(R)-S(8)-succinyldihydrolipoyl]-L-lysyl-[protein] + CO2 [RHEA:12188]
  2-oxoglutarate + H(+) = succinate semialdehyde + CO2 [RHEA:10524]
  glyoxylate + 2-oxoglutarate + H(+) = 2-hydroxy-3-oxoadipate + CO2 [RHEA:14341]

Sub-pathway: succinate from succinyl-CoA (ligase route)
Step 1 of 1: succinate--CoA ligase (ADP-forming) (EC 6.2.1.5); succinate--CoA ligase (GDP-forming) (EC 6.2.1.4). Genes: sucD (MRAB57_3039, A0A2U3NUL9), sucC (MRAB57_3038, A0A2U3NUM6)
  succinate + ATP + CoA = succinyl-CoA + ADP + phosphate [RHEA:17661]
  GTP + succinate + CoA = succinyl-CoA + GDP + phosphate [RHEA:22120]

Sub-pathway: fumarate from succinate (eukaryal route)
Step 1 of 1: succinate dehydrogenase (EC 1.3.5.1). Genes: MRAB57_447 (A0A2U3NM89)
  a quinone + succinate = fumarate + a quinol [RHEA:40523]

Sub-pathway: (S)-malate from fumarate
Step 1 of 1: fumarate hydratase (EC 4.2.1.2). Genes: fumC (MRAB57_3202, A0A2U3NV37)
  (S)-malate = fumarate + H2O [RHEA:12460]

Sub-pathway: oxaloacetate from (S)-malate (quinone route)
Step 1 of 1: malate dehydrogenase (quinone) (EC 1.1.5.4). Genes: MRAB57_5363 (A0A2U3P193)
  (S)-malate + a quinone = a quinol + oxaloacetate [RHEA:46012]

Sub-pathway: isocitrate from oxaloacetate
Step 1 of 2: citrate synthase (unknown stereospecificity) (EC 2.3.3.16); citrate (Si)-synthase (EC 2.3.3.1). Genes: MRAB57_2547 (A0A2U3NT81)
  oxaloacetate + acetyl-CoA + H2O = citrate + CoA + H(+) [RHEA:16845]
Step 1 of 2: citrate synthase (unknown stereospecificity) (EC 2.3.3.16); citrate (Si)-synthase (EC 2.3.3.1); 2-methylcitrate synthase (EC 2.3.3.5). Genes: MRAB57_3244 (A0A2U3NV84)
  oxaloacetate + acetyl-CoA + H2O = citrate + CoA + H(+) [RHEA:16845]
  propanoyl-CoA + oxaloacetate + H2O = (2S,3S)-2-methylcitrate + CoA + H(+) [RHEA:23780]
Step 2 of 2: aconitate hydratase (EC 4.2.1.3); 2-methylisocitrate dehydratase (EC 4.2.1.99). Genes: MRAB57_4968 (A0A2U3P094)
  citrate = D-threo-isocitrate [RHEA:10336]
  (2S,3R)-3-hydroxybutane-1,2,3-tricarboxylate = 2-methyl-cis-aconitate + H2O [RHEA:17941]

Not placed at a step:
Other members. Genes: MRAB57_2545 (A0A2U3NTG1)
